2-deoxy-D-ribose 1-phosphate degradation in Paraphaeosphaeria sporulosa

Class: Carbohydrate degradation. Proteins placed by automatic annotation (unreviewed entries).

Sub-pathway: D-glyceraldehyde 3-phosphate and acetaldehyde from 2-deoxy-alpha-D-ribose 1-phosphate
Step 2 of 2: deoxyribose-phosphate aldolase (EC 4.1.2.4). Genes: CC84DRAFT_1161321 (A0A177CSU1)
  2-deoxy-D-ribose 5-phosphate = D-glyceraldehyde 3-phosphate + acetaldehyde [RHEA:12821]
